ABC transporters - Psychrobacter sp. DAB_AL43B
KEGG pathway psyc02010
Organism: Psychrobacter sp. DAB_AL43B (Prokaryotes > Bacteria > other Gammaproteobacteria > Psychrobacter)
Derived from the reference map by orthology, which does not show that the pathway is active here.
Class: Environmental Information Processing > Membrane transport

[Interactions and regulation (reference wiring, genes placed by orthology)]
* Key: -> activation, -| inhibition, => induced expression, =| repressed expression, --- binding, -+- dissociation, ..> indirect effect, -/- lost interaction, ... state change.
* Sulfate/Thiosulfate is linked to the complex of cysA + cysW + cysT + sbp3 (relation type not given)
* Orthophosphate is linked to the complex of pstB + pstA + pstC + pstS (relation type not given)
* L-Glutamate/L-Aspartate is linked to the complex of gltL + gltJ + gltK + gltI (relation type not given)
* Spermidine/Putrescine is linked to the complex of potA + potB + potC + DABAL43B_2468 [potD] (relation type not given)
* Fe3+ is linked to the complex of DABAL43B_2006 [afuC]/DABAL43B_2100 [afuC] + DABAL43B_2007 [afuB]/DABAL43B_2101 [afuB] + DABAL43B_2008 [afuA]/DABAL43B_2102 [afuA] (relation type not given)
* Molybdate is linked to the complex of modB + modA (relation type not given)
* L-Cystine is linked to the complex of DABAL43B_2211 [tcyC] + DABAL43B_2212 [tcyB] + DABAL43B_2213 [tcyA] (relation type not given)
* Lipoprotein is linked to the complex of lolD + lolC (relation type not given)
* Lipopolysaccharide is linked to the complex of DABAL43B_1326 [lptB] + DABAL43B_0061 [lptG] + DABAL43B_0060 [lptF] (relation type not given)
* Heme is linked to the complex of ccmA + ccmB + ccmC (relation type not given)
* Betaine/Choline/L-Proline is linked to the complex of DABAL43B_1754 [proV] + DABAL43B_1755 [proW] (relation type not given)
* L-Lysine/L-Arginine/L-Ornithine is linked to the complex of DABAL43B_0385 [putative lysine/arginine/ornithine/histidine/octopine transport system permease protein] + DABAL43B_0378 [putative lysine/arginine/ornithine/histidine/octopine transport system ATP-binding protein] + occM + artI/DABAL43B_0384 [putative lysine/arginine/ornithine/histidine/octopine transport system substrate-binding protein] (relation type not given)
* D-Methionine is linked to the complex of metN + metI + metQ (relation type not given)
* Dipeptide/Heme/5-Aminolevulinate is linked to the complex of dppF + dppD + dppC + dppB + DABAL43B_0917 [dppA] (relation type not given)
* Zinc cation is linked to the complex of znuC + znuB + znuA (relation type not given)

[Genes]
* sbp3 (DABAL43B_1434): ABC sulfate/thiosulfate transporter periplasmic solute-binding protein [K02048]
* sbp1 (DABAL43B_1433): ABC sulfate/thiosulfate transporter periplasmic solute-binding protein [K23163]
* cysT (DABAL43B_1435): ABC sulfate/thiosulfate transporter inner membrane protein CysT [K02046]
* cysW (DABAL43B_1436): Sulfate transport system permease protein cysW [K02047]
* cysA (DABAL43B_1437): sulfate transport system ATP-binding protein [K02045; EC 7.3.2.3]
* modA (DABAL43B_0833): Molybdate-binding periplasmic protein [K02020]
* modB (DABAL43B_0832): Molybdenum transport system permease protein modB [K02018]
* DABAL43B_2008: iron(III) transport system substrate-binding protein [K02012]
* DABAL43B_2102: iron(III) transport system substrate-binding protein [K02012]
* DABAL43B_2007: iron(III)-transport system permease protein [K02011]
* DABAL43B_2101: iron(III) transport system permease protein [K02011]
* DABAL43B_2006: putative spermidine/putrescine ABC transporter ATPase subunit [K02010; EC 7.2.2.7]
* DABAL43B_2100: putative putrescine/spermidine ABC transporter ATPase protein [K02010; EC 7.2.2.7]
* DABAL43B_2468: spermidine/putrescine ABC transporter substrate-binding protein [K11069]
* potC (DABAL43B_0285): spermidine/putrescine ABC transporter membrane protein [K11070]
* potB (DABAL43B_0286): spermidine/putrescine transport system permease protein [K11071]
* potA (DABAL43B_0287): putrescine/spermidine ABC transporter ATPase protein [K11072; EC 7.6.2.11]
* DABAL43B_1755: glycine betaine/proline transport system permease protein [K02001]
* DABAL43B_1754: glycine betaine/proline transport system ATP-binding protein [K02000; EC 7.6.2.9]
* pstS (DABAL43B_2527): ABC phosphate transporter, periplasmic solute binding subunit PstS [K02040]
* pstC (DABAL43B_2528): Phosphate transport system permease protein pstC [K02037]
* pstA (DABAL43B_2529): Phosphate transport system permease protein pstA [K02038]
* pstB (DABAL43B_2530): phosphate transport system ATP-binding protein [K02036; EC 7.3.2.1]
* gltI (DABAL43B_0393): Glutamate/aspartate periplasmic-binding protein [K10001]
* gltK (DABAL43B_0395): Glutamate/aspartate transport system permease protein gltK [K10002]
* gltJ (DABAL43B_0394): Glutamate/aspartate transport system permease protein gltJ [K10003]
* gltL (DABAL43B_0396): glutamate/aspartate transport system ATP-binding protein [K10004; EC 7.4.2.1]
* DABAL43B_2213: amino acid ABC transporter substrate-binding protein [K02424]
* DABAL43B_2212: amino acid ABC transporter ATP-binding protein [K10009]
* DABAL43B_2211: polar amino acid transport system ATP-binding protein [K10010; EC 7.4.2.1]
* artI (DABAL43B_0383): extracellular solute-binding protein [K23055]
* DABAL43B_0384: extracellular solute-binding protein [K23055]
* DABAL43B_0385: amino acid ABC transporter permease [K23056]
* occM (DABAL43B_0386): amino acid ABC transporter permease [K23057]
* DABAL43B_0378: amino acid ABC transporter [K23058; EC 7.4.2.1]
* metQ (DABAL43B_2407): ABC methionine transporter, periplasmic solute binding protein [K02073]
* metI (DABAL43B_2406): methionine ABC transporter ATPas [K02072]
* metN (DABAL43B_2405): methionine import ATP-binding protein [K02071]
* DABAL43B_0917: extracellular solute-binding protein [K12368]
* dppB (DABAL43B_0916): dipeptide transport system permease protein [K12369]
* dppC (DABAL43B_0915): Dipeptide transport system permease protein dppC [K12370]
* dppD (DABAL43B_0914): Dipeptide transport ATP-binding protein dppD [K12371]
* dppF (DABAL43B_0913): Dipeptide transport ATP-binding protein dppF [K12372]
* DABAL43B_1383: peptide ABC transporter periplasmic solute-binding protein [K13893]
* DABAL43B_1385: ABC transporter, permease protein [K13894]
* DABAL43B_1386: oligopeptide ABC transporter [K13895]
* oppD (DABAL43B_1387): peptide ABC transporter ATPase [K13896]
* znuA (DABAL43B_2651): High-affinity zinc uptake system protein znuA [K09815]
* znuB (DABAL43B_2654): High-affinity zinc uptake system membrane protein znuB [K09816]
* znuC (DABAL43B_2653): zinc transport system ATP-binding protein [K09817; EC 7.2.2.20]
* lolC (DABAL43B_0943): Lipoprotein-releasing system transmembrane protein lolC [K09808]
* lolD (DABAL43B_0944): lipoprotein-releasing system ATP-binding protein [K09810; EC 7.6.2.-]
* ccmD (DABAL43B_2410): heme exporter protein D [K02196]
* ccmC (DABAL43B_2411): Heme exporter protein C [K02195]
* ccmB (DABAL43B_2412): Heme exporter protein B [K02194]
* ccmA (DABAL43B_2413): heme exporter protein A [K02193; EC 7.6.2.5]
* DABAL43B_0060: ABC transporter permease protiein YjgP/YjgQ [K07091]
* DABAL43B_0061: ABC transporter permease protiein YjgP/YjgQ [K11720]
* DABAL43B_1326: ABC transporter ATPase [K06861; EC 7.5.2.5]
* msbA (DABAL43B_1779): ATP-binding cassette, subfamily B, bacterial MsbA [K11085; EC 7.5.2.6]
* mdlB (DABAL43B_0101): acyl-phosphate glycerol 3-phosphate acyltransferase [K18893]
* lktB (DABAL43B_1593): bacteriocin/lantibiotic exporter/double-glycine peptidase domain-containing protein [K12541]
* macB (DABAL43B_0665): macrolide ABC transporter ATP-binding protein/permease [K05685; EC 7.6.2.-]
